Organism: Homo sapiens
Evidence: text mining, prediction, high-throughput screens or automatic expansion of pathway diagrams; not curated as such by hand

Text-mined or predicted regulation:
Transcription factors without a cited paper, each regulates transcription of [this gene product]: BRCA1, ETS1, GATA2, PAX5, ZBTB33 [ENCODE-proximal]; CTCF, GATA3, HNF4A, STAT1 [PAZAR, DoRothEA confidence D]; SIX5 [ReMap, DoRothEA confidence D]

Target: CYB5D1
Identifier: Q6P9G0
Protein name: Cytochrome b5 domain-containing protein 1